L-proline biosynthesis in Vreelandella zhuhanensis

Class: Amino-acid biosynthesis. Proteins placed by automatic annotation (unreviewed entries).

Sub-pathway: L-glutamate 5-semialdehyde from L-glutamate
Step 1 of 2: glutamate 5-kinase (EC 2.7.2.11). Genes: proB (GPM19_12585, A0A7X3KR00)
  L-glutamate + ATP = L-glutamyl 5-phosphate + ADP [RHEA:14877]
Step 2 of 2: glutamate-5-semialdehyde dehydrogenase (EC 1.2.1.41). Genes: proA (GPM19_09140, A0A7X3H0M6)
  L-glutamate 5-semialdehyde + phosphate + NADP(+) = L-glutamyl 5-phosphate + NADPH + H(+) [RHEA:19541]

Sub-pathway: L-proline from L-glutamate 5-semialdehyde
Step 1 of 1: pyrroline-5-carboxylate reductase (EC 1.5.1.2). Genes: proC (GPM19_06235, A0A7X3KRA8)
  L-proline + NAD(+) = (S)-1-pyrroline-5-carboxylate + NADH + 2 H(+) [RHEA:14105]
  L-proline + NADP(+) = (S)-1-pyrroline-5-carboxylate + NADPH + 2 H(+) [RHEA:14109]
